Oxalate degradation in Dickeya dadantii 3937

Class: Metabolic intermediate degradation. Proteins placed by automatic annotation (unreviewed entries).

Sub-pathway: CO(2) and formate from oxalate
Step 1 of 2: formyl-CoA transferase (EC 2.8.3.16). Genes: yfdW (Dda3937_01034, E0SNC9), frc (Dda3937_01036, E0SND1)
  formyl-CoA + oxalate = oxalyl-CoA + formate [RHEA:16545]
